Gluconeogenesis in Hyphomonas neptunium ATCC 15444

Class: Carbohydrate biosynthesis. Proteins placed by automatic annotation (unreviewed entries).

Member: glucose-6-phosphate isomerase (EC 5.3.1.9). Genes: pgi (HNE_1733, Q0C1F5)
  alpha-D-glucose 6-phosphate = beta-D-fructose 6-phosphate [RHEA:11816]
Member: phosphoenolpyruvate carboxykinase (ATP) (EC 4.1.1.49). Genes: pckA (HNE_2705, Q0BYQ8)
  oxaloacetate + ATP = phosphoenolpyruvate + ADP + CO2 [RHEA:18617]
